Oxylipin biosynthesis in Arabidopsis lyrata subsp. lyrata

Class: Lipid metabolism. Proteins placed by automatic annotation (unreviewed entries).

Other members. Genes: ARALYDRAFT_471947 (D7KFF2), ARALYDRAFT_474776 (D7KQ31), ARALYDRAFT_475859 (D7KVL3), ARALYDRAFT_476385 (D7KZE3), ARALYDRAFT_479752 (D7L1P1), ARALYDRAFT_484907 (D7LNL7)
